MapMan bin: Vesicle trafficking > ER export trafficking > Coat protein II (COPII) coatomer machinery > coat protein recruiting > guanyl-nucleotide exchange factor (Sec12)
Species: Aegilops tauschii
Database: MapMan bin assignment (PLAZA 5.0)
Identifier: 22.1.1.2.2
Parent bin: Vesicle trafficking > ER export trafficking > Coat protein II (COPII) coatomer machinery > coat protein recruiting

Genes assigned to this bin (2):
- AET7Gv21141700
- AET4Gv20397800
